A KEGG organism pathway
Organism: Montipora foliosa (Eukaryotes > Animals > other Eumetazoa > Cnidarians)
Projected from a reference pathway through KEGG orthologs, so not all of it need apply to this organism.
Only part of this genome's gene assignments is listed here.

[Reaction sequence 1]
1. Acyl-CoA + Acetyl-CoA => 3-Oxoacyl-CoA. Acyl-CoA + Acetyl-CoA <=> CoA + 3-Oxoacyl-CoA (R00391, EC 2.3.1.16). Catalysed by acetyl-CoA acyltransferase 2: 138006941; acetyl-CoA acyltransferase: 137977752.
2. 3-Oxoacyl-CoA <=> (3S)-3-Hydroxyacyl-CoA. (3S)-3-Hydroxyacyl-CoA + NAD+ <=> 3-Oxoacyl-CoA + NADH + H+ (R01778, EC 1.1.1.211, 1.1.1.35). Catalysed by 3-hydroxyacyl-CoA dehydrogenase: 138004049; enoyl-CoA hydratase / long-chain 3-hydroxyacyl-CoA dehydrogenase: 137975053, 137984681.
3. (3S)-3-Hydroxyacyl-CoA <=> trans-2,3-Dehydroacyl-CoA. (3S)-3-Hydroxyacyl-CoA <=> trans-2,3-Dehydroacyl-CoA + H2O (R02685, EC 4.2.1.17). Catalysed by enoyl-CoA hydratase: 137970083; enoyl-CoA hydratase / long-chain 3-hydroxyacyl-CoA dehydrogenase: 137975053, 137984681.
4. trans-2,3-Dehydroacyl-CoA => Acyl-CoA. Acyl-CoA + NADP+ <=> trans-2,3-Dehydroacyl-CoA + NADPH + H+ (R07162, EC 1.3.1.38). Catalysed by mitochondrial enoyl-[acyl-carrier protein] reductase / trans-2-enoyl-CoA reductase: 137975845.
5. From the substrate of step 1: Butanoyl-CoA + Acetyl-CoA => 3-Oxohexanoyl-CoA. Acetyl-CoA + Butanoyl-CoA <=> CoA + 3-Oxohexanoyl-CoA (R01177, EC 2.3.1.16). Catalysed by acetyl-CoA acyltransferase 2: 138006941; acetyl-CoA acyltransferase: 137977752.
6. 3-Oxohexanoyl-CoA <=> (S)-Hydroxyhexanoyl-CoA. (S)-Hydroxyhexanoyl-CoA + NAD+ <=> 3-Oxohexanoyl-CoA + NADH + H+ (R04748, EC 1.1.1.211, 1.1.1.35). Catalysed by 3-hydroxyacyl-CoA dehydrogenase: 138004049; enoyl-CoA hydratase / long-chain 3-hydroxyacyl-CoA dehydrogenase: 137975053, 137984681.
7. (S)-Hydroxyhexanoyl-CoA <=> trans-Hex-2-enoyl-CoA. (S)-Hydroxyhexanoyl-CoA <=> trans-Hex-2-enoyl-CoA + H2O (R04749, EC 4.2.1.17). Catalysed by enoyl-CoA hydratase: 137970083; enoyl-CoA hydratase / long-chain 3-hydroxyacyl-CoA dehydrogenase: 137975053, 137984681.
8. trans-Hex-2-enoyl-CoA => Hexanoyl-CoA. trans-Hex-2-enoyl-CoA + NADPH + H+ <=> Hexanoyl-CoA + NADP+ (R06985, EC 1.3.1.38). Catalysed by mitochondrial enoyl-[acyl-carrier protein] reductase / trans-2-enoyl-CoA reductase: 137975845.
9. Hexanoyl-CoA + Acetyl-CoA => 3-Oxooctanoyl-CoA. Hexanoyl-CoA + Acetyl-CoA <=> CoA + 3-Oxooctanoyl-CoA (R04747, EC 2.3.1.16). Catalysed by acetyl-CoA acyltransferase 2: 138006941; acetyl-CoA acyltransferase: 137977752.
10. 3-Oxooctanoyl-CoA <=> (S)-3-Hydroxyoctanoyl-CoA. (S)-3-Hydroxyoctanoyl-CoA + NAD+ <=> 3-Oxooctanoyl-CoA + NADH + H+ (R04745, EC 1.1.1.211, 1.1.1.35). Catalysed by 3-hydroxyacyl-CoA dehydrogenase: 138004049; enoyl-CoA hydratase / long-chain 3-hydroxyacyl-CoA dehydrogenase: 137975053, 137984681.
11. (S)-3-Hydroxyoctanoyl-CoA <=> trans-Oct-2-enoyl-CoA. (S)-3-Hydroxyoctanoyl-CoA <=> trans-Oct-2-enoyl-CoA + H2O (R04746, EC 4.2.1.17). Catalysed by enoyl-CoA hydratase: 137970083; enoyl-CoA hydratase / long-chain 3-hydroxyacyl-CoA dehydrogenase: 137975053, 137984681.
12. trans-Oct-2-enoyl-CoA => Octanoyl-CoA. Octanoyl-CoA + NADP+ <=> trans-Oct-2-enoyl-CoA + NADPH + H+ (R03776, EC 1.3.1.38). Catalysed by mitochondrial enoyl-[acyl-carrier protein] reductase / trans-2-enoyl-CoA reductase: 137975845.
13. Octanoyl-CoA + Acetyl-CoA => 3-Oxodecanoyl-CoA. Octanoyl-CoA + Acetyl-CoA <=> CoA + 3-Oxodecanoyl-CoA (R03778, EC 2.3.1.16). Catalysed by acetyl-CoA acyltransferase 2: 138006941; acetyl-CoA acyltransferase: 137977752.
14. 3-Oxodecanoyl-CoA <=> (S)-Hydroxydecanoyl-CoA. (S)-Hydroxydecanoyl-CoA + NAD+ <=> 3-Oxodecanoyl-CoA + NADH + H+ (R04743, EC 1.1.1.211, 1.1.1.35). Catalysed by 3-hydroxyacyl-CoA dehydrogenase: 138004049; enoyl-CoA hydratase / long-chain 3-hydroxyacyl-CoA dehydrogenase: 137975053, 137984681.
15. (S)-Hydroxydecanoyl-CoA <=> trans-Dec-2-enoyl-CoA. (S)-Hydroxydecanoyl-CoA <=> trans-Dec-2-enoyl-CoA + H2O (R04744, EC 4.2.1.17). Catalysed by enoyl-CoA hydratase: 137970083; enoyl-CoA hydratase / long-chain 3-hydroxyacyl-CoA dehydrogenase: 137975053, 137984681.
16. trans-Dec-2-enoyl-CoA => Decanoyl-CoA. Decanoyl-CoA + NADP+ <=> trans-Dec-2-enoyl-CoA + NADPH + H+ (R04753, EC 1.3.1.38). Catalysed by mitochondrial enoyl-[acyl-carrier protein] reductase / trans-2-enoyl-CoA reductase: 137975845.
17. Decanoyl-CoA + Acetyl-CoA => 3-Oxododecanoyl-CoA. Decanoyl-CoA + Acetyl-CoA <=> CoA + 3-Oxododecanoyl-CoA (R04742, EC 2.3.1.16). Catalysed by acetyl-CoA acyltransferase 2: 138006941; acetyl-CoA acyltransferase: 137977752.
18. 3-Oxododecanoyl-CoA <=> (S)-3-Hydroxydodecanoyl-CoA. (S)-3-Hydroxydodecanoyl-CoA + NAD+ <=> 3-Oxododecanoyl-CoA + NADH + H+ (R04741, EC 1.1.1.211, 1.1.1.35). Catalysed by 3-hydroxyacyl-CoA dehydrogenase: 138004049; enoyl-CoA hydratase / long-chain 3-hydroxyacyl-CoA dehydrogenase: 137975053, 137984681.
19. (S)-3-Hydroxydodecanoyl-CoA <=> 2-trans-Dodecenoyl-CoA. (S)-3-Hydroxydodecanoyl-CoA <=> 2-trans-Dodecenoyl-CoA + H2O (R04170, EC 4.2.1.17). Catalysed by enoyl-CoA hydratase: 137970083; enoyl-CoA hydratase / long-chain 3-hydroxyacyl-CoA dehydrogenase: 137975053, 137984681.
20. 2-trans-Dodecenoyl-CoA => Lauroyl-CoA. Lauroyl-CoA + NADP+ <=> 2-trans-Dodecenoyl-CoA + NADPH + H+ (R03856, EC 1.3.1.38). Catalysed by mitochondrial enoyl-[acyl-carrier protein] reductase / trans-2-enoyl-CoA reductase: 137975845.
21. Lauroyl-CoA + Acetyl-CoA => 3-Oxotetradecanoyl-CoA. Lauroyl-CoA + Acetyl-CoA <=> CoA + 3-Oxotetradecanoyl-CoA (R03858, EC 2.3.1.16). Catalysed by acetyl-CoA acyltransferase 2: 138006941; acetyl-CoA acyltransferase: 137977752.
22. 3-Oxotetradecanoyl-CoA <=> (S)-3-Hydroxytetradecanoyl-CoA. (S)-3-Hydroxytetradecanoyl-CoA + NAD+ <=> 3-Oxotetradecanoyl-CoA + NADH (R04739, EC 1.1.1.211, 1.1.1.35). Catalysed by 3-hydroxyacyl-CoA dehydrogenase: 138004049; enoyl-CoA hydratase / long-chain 3-hydroxyacyl-CoA dehydrogenase: 137975053, 137984681.
23. (S)-3-Hydroxytetradecanoyl-CoA <=> trans-Tetradec-2-enoyl-CoA. (S)-3-Hydroxytetradecanoyl-CoA <=> trans-Tetradec-2-enoyl-CoA + H2O (R04740, EC 4.2.1.17). Catalysed by enoyl-CoA hydratase: 137970083; enoyl-CoA hydratase / long-chain 3-hydroxyacyl-CoA dehydrogenase: 137975053, 137984681.
24. trans-Tetradec-2-enoyl-CoA => Tetradecanoyl-CoA. Tetradecanoyl-CoA + NADP+ <=> trans-Tetradec-2-enoyl-CoA + NADPH + H+ (R03989, EC 1.3.1.38). Catalysed by mitochondrial enoyl-[acyl-carrier protein] reductase / trans-2-enoyl-CoA reductase: 137975845.
25. Tetradecanoyl-CoA + Acetyl-CoA => 3-Oxopalmitoyl-CoA. Tetradecanoyl-CoA + Acetyl-CoA <=> CoA + 3-Oxopalmitoyl-CoA (R03991, EC 2.3.1.16). Catalysed by acetyl-CoA acyltransferase 2: 138006941; acetyl-CoA acyltransferase: 137977752.
26. 3-Oxopalmitoyl-CoA <=> (S)-3-Hydroxyhexadecanoyl-CoA. (S)-3-Hydroxyhexadecanoyl-CoA + NAD+ <=> 3-Oxopalmitoyl-CoA + NADH + H+ (R04737, EC 1.1.1.211, 1.1.1.35). Catalysed by 3-hydroxyacyl-CoA dehydrogenase: 138004049; enoyl-CoA hydratase / long-chain 3-hydroxyacyl-CoA dehydrogenase: 137975053, 137984681.
27. (S)-3-Hydroxyhexadecanoyl-CoA <=> trans-Hexadec-2-enoyl-CoA. (S)-3-Hydroxyhexadecanoyl-CoA <=> trans-Hexadec-2-enoyl-CoA + H2O (R04738, EC 4.2.1.17). Catalysed by enoyl-CoA hydratase: 137970083; enoyl-CoA hydratase / long-chain 3-hydroxyacyl-CoA dehydrogenase: 137975053, 137984681.
28. trans-Hexadec-2-enoyl-CoA => Palmitoyl-CoA. Palmitoyl-CoA + NADP+ <=> trans-Hexadec-2-enoyl-CoA + NADPH + H+ (R01278, EC 1.3.1.38). Catalysed by mitochondrial enoyl-[acyl-carrier protein] reductase / trans-2-enoyl-CoA reductase: 137975845.

[Further reactions]
Palmitoyl-CoA => Hexadecanoic acid. Palmitoyl-CoA + H2O <=> CoA + Hexadecanoic acid (R01274, EC 3.1.2.2). Catalysed by acyl-coenzyme A thioesterase 1/2/4: 137991721; acyl-coenzyme A thioesterase 7: 137997583.
Malonyl-CoA + Very-long-chain acyl-CoA => Very-long-chain 3-oxoacyl-CoA. Very-long-chain acyl-CoA + Malonyl-CoA <=> Very-long-chain 3-oxoacyl-CoA + CO2 + CoA (R10825, EC 2.3.1.199). Catalysed by elongation of very long chain fatty acids protein 5: 138004327; elongation of very long chain fatty acids protein 4: 137970000, 137970324, 137972151.
Very-long-chain 3-oxoacyl-CoA => Very-long-chain (3R)-3-hydroxyacyl-CoA. Very-long-chain (3R)-3-hydroxyacyl-CoA + NADP+ <=> Very-long-chain 3-oxoacyl-CoA + NADPH + H+ (R10826, EC 1.1.1.330). Catalysed by 17beta-estradiol 17-dehydrogenase / very-long-chain 3-oxoacyl-CoA reductase: 138004146.
Very-long-chain trans-2,3-dehydroacyl-CoA => Long-chain acyl-CoA. Very-long-chain acyl-CoA + NADP+ <=> Very-long-chain trans-2,3-dehydroacyl-CoA + NADPH + H+ (R10828, EC 1.3.1.93). Catalysed by very-long-chain enoyl-CoA reductase: 137973096.
Long-chain acyl-CoA => Long-chain fatty acid. Long-chain acyl-CoA + H2O <=> Long-chain fatty acid + CoA (R09450, EC 3.1.2.2). Catalysed by acyl-coenzyme A thioesterase 1/2/4: 137991721; acyl-coenzyme A thioesterase THEM4: 137992276; acyl-coenzyme A thioesterase 7: 137997583; acyl-coenzyme A thioesterase MBLAC2: 138003139.

Name of this pathway: Fatty acid elongation - Montipora foliosa
KEGG pathway mfoo00062
Class: Metabolism > Lipid metabolism

[Modules complete in this genome]
Fatty acid elongation in mitochondria (M00085)
